Pyridoxal 5'-phosphate biosynthesis in Mycolicibacterium arabiense

Class: Cofactor biosynthesis. Proteins placed by automatic annotation (unreviewed entries).

Member: pyridoxal 5'-phosphate synthase (glutamine hydrolyzing) (EC 4.3.3.6). Genes: pdxS (MARA_15060, A0A7I7RTV8)
  aldehydo-D-ribose 5-phosphate + D-glyceraldehyde 3-phosphate + L-glutamine = pyridoxal 5'-phosphate + L-glutamate + phosphate + 3 H2O + H(+) [RHEA:31507]
Member: pyridoxal 5'-phosphate synthase (glutamine hydrolyzing) (EC 4.3.3.6); glutaminase (EC 3.5.1.2). Genes: pdxT (MARA_15040, A0A7I7RVH6)
  aldehydo-D-ribose 5-phosphate + D-glyceraldehyde 3-phosphate + L-glutamine = pyridoxal 5'-phosphate + L-glutamate + phosphate + 3 H2O + H(+) [RHEA:31507]
  L-glutamine + H2O = L-glutamate + NH4(+) [RHEA:15889]
